A KEGG organism pathway
Organism: Triplophysa dalaica (Eukaryotes > Animals > Fishes > Cypriniformes)
Genes are placed on KEGG's reference pathway by orthology. The organism may not use every step.

Reaction sequence 1
Step 1: L-Leucine <=> 4-Methyl-2-oxopentanoate. L-Leucine + 2-Oxoglutarate <=> 4-Methyl-2-oxopentanoate + L-Glutamate (R01090, EC 2.6.1.42). Catalysed by branched-chain amino acid aminotransferase: bcat1 (130421063), 130421245, bcat2 (130426299).
Step 2: 4-Methyl-2-oxopentanoate + Enzyme N6-(lipoyl)lysine => [Dihydrolipoyllysine-residue (2-methylpropanoyl)transferase] S-(3-methylbutanoyl)dihydrolipoyllysine. 4-Methyl-2-oxopentanoate + Thiamin diphosphate <=> 3-Methyl-1-hydroxybutyl-ThPP + CO2 (R07601, EC 1.2.4.4). Catalysed by 2-oxoisovalerate dehydrogenase E1 component subunit alpha: bckdha (130435481); 2-oxoisovalerate dehydrogenase E1 component subunit beta: bckdhb (130432371). Then: 3-Methyl-1-hydroxybutyl-ThPP + Enzyme N6-(lipoyl)lysine <=> [Dihydrolipoyllysine-residue (2-methylpropanoyl)transferase] S-(3-methylbutanoyl)dihydrolipoyllysine + Thiamin diphosphate (R07602, EC 1.2.4.4). Catalysed by 2-oxoisovalerate dehydrogenase E1 component subunit alpha: bckdha; 2-oxoisovalerate dehydrogenase E1 component subunit beta: bckdhb.
Step 3: [Dihydrolipoyllysine-residue (2-methylpropanoyl)transferase] S-(3-methylbutanoyl)dihydrolipoyllysine => 3-Methylbutanoyl-CoA + Enzyme N6-(dihydrolipoyl)lysine. 3-Methylbutanoyl-CoA + Enzyme N6-(dihydrolipoyl)lysine <=> CoA + [Dihydrolipoyllysine-residue (2-methylpropanoyl)transferase] S-(3-methylbutanoyl)dihydrolipoyllysine (R04097, EC 2.3.1.168). Catalysed by 2-oxoisovalerate dehydrogenase E2 component (dihydrolipoyl transacylase): 130417253, dbt (130430393).
Step 4: Enzyme N6-(dihydrolipoyl)lysine => Enzyme N6-(lipoyl)lysine. Enzyme N6-(dihydrolipoyl)lysine + NAD+ <=> Enzyme N6-(lipoyl)lysine + NADH + H+ (R07618, EC 1.8.1.4). Catalysed by dihydrolipoyl dehydrogenase: dldh (130414167).
Step 5: From the product of step 3: 3-Methylbutanoyl-CoA => 3-Methylcrotonyl-CoA. 3-Methylbutanoyl-CoA + FAD <=> 3-Methylcrotonyl-CoA + FADH2 (R04095, EC 1.3.8.4, 1.3.8.7). Catalysed by acyl-CoA dehydrogenase: 130417858, 130417871; isovaleryl-CoA dehydrogenase: ivd (130437421).
Step 6: 3-Methylcrotonyl-CoA => 3-Methylglutaconyl-CoA. ATP + 3-Methylcrotonyl-CoA + HCO3- <=> ADP + Orthophosphate + 3-Methylglutaconyl-CoA (R04138, EC 6.4.1.4). Catalysed by 3-methylcrotonyl-CoA carboxylase alpha subunit: mccc1 (130430574); 3-methylcrotonyl-CoA carboxylase beta subunit: mccc2 (130419152), si:ch211-198n5.11 (130440190).
Step 7: 3-Methylglutaconyl-CoA <=> (S)-3-Hydroxy-3-methylglutaryl-CoA. (S)-3-Hydroxy-3-methylglutaryl-CoA <=> 3-Methylglutaconyl-CoA + H2O (R02085, EC 4.2.1.18). Catalysed by methylglutaconyl-CoA hydratase: auh (130412012).
Step 8: (S)-3-Hydroxy-3-methylglutaryl-CoA => Acetoacetate. (S)-3-Hydroxy-3-methylglutaryl-CoA <=> Acetyl-CoA + Acetoacetate (R01360, EC 4.1.3.4). Catalysed by hydroxymethylglutaryl-CoA lyase: hmgcll1 (130431154), hmgcl (130436871).

Reaction sequence 2
Step 1: Propanoyl-CoA => (S)-Methylmalonyl-CoA. ATP + Propanoyl-CoA + HCO3- <=> ADP + Orthophosphate + (S)-Methylmalonyl-CoA (R01859, EC 6.4.1.3). Catalysed by propionyl-CoA carboxylase alpha subunit: pcca (130434114); propionyl-CoA carboxylase beta subunit: pccb (130415737).
Step 2: (S)-Methylmalonyl-CoA <=> (R)-Methylmalonyl-CoA. (R)-Methylmalonyl-CoA <=> (S)-Methylmalonyl-CoA (R02765, EC 5.1.99.1). Catalysed by methylmalonyl-CoA/ethylmalonyl-CoA epimerase: mcee (130426425).
Step 3: (R)-Methylmalonyl-CoA <=> Succinyl-CoA (R00833, EC 5.4.99.2). Catalysed by methylmalonyl-CoA mutase: mmut (130434841).

Further reactions
  3-Methyl-2-oxobutanoic acid + Thiamin diphosphate => 2-Methyl-1-hydroxypropyl-ThPP. 3-Methyl-2-oxobutanoic acid + Thiamin diphosphate <=> 2-Methyl-1-hydroxypropyl-ThPP + CO2 (R07599, EC 1.2.4.4). Catalysed by 2-oxoisovalerate dehydrogenase E1 component subunit alpha: bckdha; 2-oxoisovalerate dehydrogenase E1 component subunit beta: bckdhb.
  2-Methyl-1-hydroxypropyl-ThPP + Enzyme N6-(lipoyl)lysine <=> [Dihydrolipoyllysine-residue (2-methylpropanoyl)transferase] S-(2-methylpropanoyl)dihydrolipoyllysine + Thiamin diphosphate (R07600, EC 1.2.4.4). Catalysed by 2-oxoisovalerate dehydrogenase E1 component subunit alpha: bckdha; 2-oxoisovalerate dehydrogenase E1 component subunit beta: bckdhb.
  (S)-3-Methyl-2-oxopentanoic acid + Thiamin diphosphate => 2-Methyl-1-hydroxybutyl-ThPP. (S)-3-Methyl-2-oxopentanoic acid + Thiamin diphosphate <=> 2-Methyl-1-hydroxybutyl-ThPP + CO2 (R07603, EC 1.2.4.4). Catalysed by 2-oxoisovalerate dehydrogenase E1 component subunit alpha: bckdha; 2-oxoisovalerate dehydrogenase E1 component subunit beta: bckdhb.
  Enzyme N6-(lipoyl)lysine + 2-Methyl-1-hydroxybutyl-ThPP => [Dihydrolipoyllysine-residue (2-methylpropanoyl)transferase] S-(2-methylbutanoyl)dihydrolipoyllysine + Thiamin diphosphate. 2-Methyl-1-hydroxybutyl-ThPP + Enzyme N6-(lipoyl)lysine <=> [Dihydrolipoyllysine-residue (2-methylpropanoyl)transferase] S-(2-methylbutanoyl)dihydrolipoyllysine + Thiamin diphosphate (R07604, EC 1.2.4.4). Catalysed by 2-oxoisovalerate dehydrogenase E1 component subunit alpha: bckdha; 2-oxoisovalerate dehydrogenase E1 component subunit beta: bckdhb.
  [Dihydrolipoyllysine-residue (2-methylpropanoyl)transferase] S-(2-methylbutanoyl)dihydrolipoyllysine => (S)-2-Methylbutanoyl-CoA + Enzyme N6-(dihydrolipoyl)lysine. (S)-2-Methylbutanoyl-CoA + Enzyme N6-(dihydrolipoyl)lysine <=> CoA + [Dihydrolipoyllysine-residue (2-methylpropanoyl)transferase] S-(2-methylbutanoyl)dihydrolipoyllysine (R03174, EC 2.3.1.168). Catalysed by 2-oxoisovalerate dehydrogenase E2 component (dihydrolipoyl transacylase): 130417253, dbt.
  (S)-2-Methylbutanoyl-CoA => 2-Methylbut-2-enoyl-CoA. (S)-2-Methylbutanoyl-CoA + Acceptor <=> 2-Methylbut-2-enoyl-CoA + Reduced acceptor (R03172, EC 1.3.8.1, 1.3.8.5, 1.3.8.7). Catalysed by butyryl-CoA dehydrogenase: acads (130412262); acyl-CoA dehydrogenase: 130417858, 130417871; short-chain 2-methylacyl-CoA dehydrogenase: acadsb (130439040).
  2-Methylbut-2-enoyl-CoA => (2S,3S)-3-Hydroxy-2-methylbutanoyl-CoA. (2S,3S)-3-Hydroxy-2-methylbutanoyl-CoA <=> 2-Methylbut-2-enoyl-CoA + H2O (R04204, EC 4.2.1.17). Catalysed by enoyl-CoA hydratase: echs1 (130431726); enoyl-CoA hydratase / 3-hydroxyacyl-CoA dehydrogenase / 3,2-trans-enoyl-CoA isomerase: ehhadh (130427882); enoyl-CoA hydratase / long-chain 3-hydroxyacyl-CoA dehydrogenase: hadhaa (130434668), hadhab (130437285).
  (2S,3S)-3-Hydroxy-2-methylbutanoyl-CoA <=> 2-Methylacetoacetyl-CoA. (2S,3S)-3-Hydroxy-2-methylbutanoyl-CoA + NAD+ <=> 2-Methylacetoacetyl-CoA + NADH + H+ (R04203, EC 1.1.1.178, 1.1.1.35). Catalysed by 3-hydroxyacyl-CoA dehydrogenase: hadh (130412612); enoyl-CoA hydratase / 3-hydroxyacyl-CoA dehydrogenase / 3,2-trans-enoyl-CoA isomerase: ehhadh; 3-hydroxyacyl-CoA dehydrogenase / 3-hydroxy-2-methylbutyryl-CoA dehydrogenase: hsd17b10 (130409300).
  2-Methylacetoacetyl-CoA => Propanoyl-CoA + Acetyl-CoA. Propanoyl-CoA + Acetyl-CoA <=> CoA + 2-Methylacetoacetyl-CoA (R00927, EC 2.3.1.16). Catalysed by acetyl-CoA acyltransferase 2: acaa2 (130406868); acetyl-CoA acyltransferase: hadhb (130434945); acetyl-CoA acyltransferase 1: acaa1 (130413367).
  Acetyl-CoA <=> Acetoacetyl-CoA. 2 Acetyl-CoA <=> CoA + Acetoacetyl-CoA (R00238, EC 2.3.1.16, 2.3.1.9). Catalysed by acetyl-CoA C-acetyltransferase: acat1 (130411703), acat2 (130434867); acetyl-CoA acyltransferase 2: acaa2; acetyl-CoA acyltransferase: hadhb; acetyl-CoA acyltransferase 1: acaa1.
  Acetyl-CoA + Acetoacetyl-CoA => (S)-3-Hydroxy-3-methylglutaryl-CoA. (S)-3-Hydroxy-3-methylglutaryl-CoA + CoA <=> Acetyl-CoA + H2O + Acetoacetyl-CoA (R01978, EC 2.3.3.10). Catalysed by hydroxymethylglutaryl-CoA synthase: hmgcs1 (130412202).
  [Dihydrolipoyllysine-residue (2-methylpropanoyl)transferase] S-(2-methylpropanoyl)dihydrolipoyllysine => 2-Methylpropanoyl-CoA + Enzyme N6-(dihydrolipoyl)lysine. 2-Methylpropanoyl-CoA + Enzyme N6-(dihydrolipoyl)lysine <=> CoA + [Dihydrolipoyllysine-residue (2-methylpropanoyl)transferase] S-(2-methylpropanoyl)dihydrolipoyllysine (R02662, EC 2.3.1.168). Catalysed by 2-oxoisovalerate dehydrogenase E2 component (dihydrolipoyl transacylase): 130417253, dbt.
  2-Methylpropanoyl-CoA => 2-Methylprop-2-enoyl-CoA. 2-Methylpropanoyl-CoA + Acceptor <=> 2-Methylprop-2-enoyl-CoA + Reduced acceptor (R02661, EC 1.3.8.1, 1.3.8.5, 1.3.8.7, 1.3.99.-). Catalysed by butyryl-CoA dehydrogenase: acads; acyl-CoA dehydrogenase: 130417858, 130417871; short-chain 2-methylacyl-CoA dehydrogenase: acadsb; isobutyryl-CoA dehydrogenase: acad8 (130428940).
  2-Methylprop-2-enoyl-CoA => (S)-3-Hydroxyisobutyryl-CoA. 2-Methylprop-2-enoyl-CoA + H2O <=> (S)-3-Hydroxyisobutyryl-CoA (R04224, EC 4.2.1.17). Catalysed by enoyl-CoA hydratase: echs1; enoyl-CoA hydratase / 3-hydroxyacyl-CoA dehydrogenase / 3,2-trans-enoyl-CoA isomerase: ehhadh; enoyl-CoA hydratase / long-chain 3-hydroxyacyl-CoA dehydrogenase: hadhaa, hadhab.
  (S)-3-Hydroxyisobutyryl-CoA => (S)-3-Hydroxyisobutyrate. (S)-3-Hydroxyisobutyryl-CoA + H2O <=> CoA + (S)-3-Hydroxyisobutyrate (R05064, EC 3.1.2.4). Catalysed by 3-hydroxyisobutyryl-CoA hydrolase: hibch (130427448).
  (S)-3-Hydroxyisobutyrate <=> (S)-Methylmalonate semialdehyde. (S)-3-Hydroxyisobutyrate + NAD+ <=> (S)-Methylmalonate semialdehyde + NADH + H+ (R05066, EC 1.1.1.31). Catalysed by 3-hydroxyisobutyrate dehydrogenase: hibadha (130415923), hibadhb (130433375).
  (S)-Methylmalonate semialdehyde => Methylmalonate. (S)-Methylmalonate semialdehyde + NAD+ + H2O <=> Methylmalonate + NADH + H+ (R03869, EC 1.2.1.3). Catalysed by aldehyde dehydrogenase (NAD+): aldh3a2b (130408184), 130419073, aldh16a1 (130425852), aldh3a2a (130428987), aldh3a1 (130429161); aldehyde dehydrogenase family 9 member A1: aldh9a1b (130417688), aldh9a1a.1 (130439923); aldehyde dehydrogenase family 7 member A1: aldh7a1 (130411734).
  Methylmalonate => (R)-Methylmalonyl-CoA. Methylmalonate + CoA + ATP <=> (R)-Methylmalonyl-CoA + AMP + Diphosphate (R03383, EC 6.2.1.-). Catalysed by malonyl-CoA/methylmalonyl-CoA synthetase: acsf3 (130427980).
  (S)-Methylmalonate semialdehyde => Methylmalonate. Methylmalonate + Hydrogen peroxide <=> (S)-Methylmalonate semialdehyde + Oxygen + H2O (R03871, EC 1.2.3.1). Catalysed by aldehyde oxidase: aox6 (130429466), aox5 (130429468).
  3-Methylcrotonyl-CoA <=> 3-Hydroxyisovaleryl-CoA. 3-Hydroxyisovaleryl-CoA <=> 3-Methylcrotonyl-CoA + H2O (R04137, EC 4.2.1.17). Catalysed by enoyl-CoA hydratase: echs1; enoyl-CoA hydratase / 3-hydroxyacyl-CoA dehydrogenase / 3,2-trans-enoyl-CoA isomerase: ehhadh; enoyl-CoA hydratase / long-chain 3-hydroxyacyl-CoA dehydrogenase: hadhaa, hadhab.
  Acetoacetate <=> Acetoacetyl-CoA. Succinyl-CoA + Acetoacetate <=> Succinate + Acetoacetyl-CoA (R00410, EC 2.8.3.5). Catalysed by 3-oxoacid CoA-transferase: 130407846, oxct1a (130440376).
  Acetoacetate => Acetoacetyl-CoA. ATP + Acetoacetate + CoA <=> AMP + Diphosphate + Acetoacetyl-CoA (R01357, EC 6.2.1.16). Catalysed by acetoacetyl-CoA synthetase: aacs (130419997).
  L-Valine <=> 3-Methyl-2-oxobutanoic acid. L-Valine + 2-Oxoglutarate <=> 3-Methyl-2-oxobutanoic acid + L-Glutamate (R01214, EC 2.6.1.42). Catalysed by branched-chain amino acid aminotransferase: bcat1, 130421245, bcat2.
  (R)-3-Amino-2-methylpropanoate <=> 2-Methyl-3-oxopropanoate. (R)-3-Amino-2-methylpropanoate + Pyruvate <=> 2-Methyl-3-oxopropanoate + L-Alanine (R02050, EC 2.6.1.40). Catalysed by alanine-glyoxylate transaminase / (R)-3-amino-2-methylpropionate-pyruvate transaminase: agxt2 (130407894).
  2-Methyl-3-oxopropanoate => Propanoyl-CoA. 2-Methyl-3-oxopropanoate + CoA + NAD+ <=> Propanoyl-CoA + CO2 + NADH + H+ (R00922, EC 1.2.1.27). Catalysed by malonate-semialdehyde dehydrogenase (acetylating) / methylmalonate-semialdehyde dehydrogenase: aldh6a1 (130437339).
  L-Isoleucine => (S)-3-Methyl-2-oxopentanoic acid. L-Isoleucine + H2O + Oxygen <=> (S)-3-Methyl-2-oxopentanoic acid + Ammonia + Hydrogen peroxide (R02197, EC 1.4.3.2). Catalysed by L-amino-acid oxidase: il4i1 (130428904).
  L-Isoleucine <=> (S)-3-Methyl-2-oxopentanoic acid. L-Isoleucine + 2-Oxoglutarate <=> (S)-3-Methyl-2-oxopentanoic acid + L-Glutamate (R02199, EC 2.6.1.42). Catalysed by branched-chain amino acid aminotransferase: bcat1, 130421245, bcat2.
  L-3-Aminoisobutanoate <=> (S)-Methylmalonate semialdehyde. L-3-Aminoisobutanoate + 2-Oxoglutarate <=> (S)-Methylmalonate semialdehyde + L-Glutamate (R04188, EC 2.6.1.22). Catalysed by 4-aminobutyrate aminotransferase / (S)-3-amino-2-methylpropionate transaminase: abat (130426728).

The pathway described above: Valine, leucine and isoleucine degradation - Triplophysa dalaica
KEGG pathway tdw00280
Class: Metabolism > Amino acid metabolism

Modules complete in this genome
  Leucine degradation, leucine => acetoacetate + acetyl-CoA (M00036)
  Propanoyl-CoA metabolism, propanoyl-CoA => succinyl-CoA (M00741)
